A KEGG organism pathway
Organism: Methylogaea oryzae (Prokaryotes > Bacteria > other Gammaproteobacteria > Methylogaea)
Genes are placed on KEGG's reference pathway by orthology. The organism may not use every step.
Only part of this genome's gene assignments is listed here.

Genes:
* mraY (MoryE10_28500): phospho-N-acetylmuramoyl-pentapeptide-transferase [K01000; EC 2.7.8.13]
* alr-2 (MoryE10_25770): alanine racemase [K01775; EC 5.1.1.1]
* ddlB (MoryE10_28440): D-alanine-D-alanine ligase [K01921; EC 6.3.2.4]
* murF (MoryE10_28510): UDP-N-acetylmuramoyl-tripeptide--D-alanyl-D-alanine ligase [K01929; EC 6.3.2.10]
* murG (MoryE10_28470): UDP-N-acetylglucosamine--N-acetylmuramyl-(pentapeptide) pyrophosphoryl-undecaprenol N-acetylglucosamine transferase [K02563; EC 2.4.1.227]

Name of this pathway: Vancomycin resistance - Methylogaea oryzae
KEGG pathway moz01502
Class: Human Diseases > Drug resistance: antimicrobial
